# beta-Alanine metabolism - Rhodovastum atsumiense
KEGG pathway rap00410
Organism: Rhodovastum atsumiense (Prokaryotes > Bacteria > Alphaproteobacteria > Rhodovastum)
Derived from the reference map by orthology, which does not show that the pathway is active here.
Class: Metabolism > Metabolism of other amino acids

## Reactions
* Propanoyl-CoA <=> Propenoyl-CoA. Electron-transferring flavoprotein + Propanoyl-CoA <=> Reduced electron-transferring flavoprotein + Propenoyl-CoA (R04432, EC 1.3.8.1). Catalysed by butyryl-CoA dehydrogenase: mmgC (RHOA_2123).
* Propenoyl-CoA <=> 3-Hydroxypropionyl-CoA. 3-Hydroxypropionyl-CoA <=> Propenoyl-CoA + H2O (R03045, EC 4.2.1.17). Catalysed by enoyl-CoA hydratase: fadB (RHOA_1907).
* 3-Oxopropanoate => Acetyl-CoA. 3-Oxopropanoate + CoA + NAD+ <=> Acetyl-CoA + CO2 + NADH + H+ (R00705, EC 1.2.1.18, 1.2.1.27). Catalysed by malonate-semialdehyde dehydrogenase (acetylating) / methylmalonate-semialdehyde dehydrogenase: bauC (RHOA_3846), bauC (RHOA_5765).
* 3-Oxopropanoate => Acetyl-CoA. 3-Oxopropanoate + CoA + NADP+ <=> Acetyl-CoA + CO2 + NADPH + H+ (R00706, EC 1.2.1.18). Catalysed by malonate-semialdehyde dehydrogenase (acetylating) / methylmalonate-semialdehyde dehydrogenase: bauC.
* 3-Oxopropanoate <=> beta-Alanine. L-Alanine + 3-Oxopropanoate <=> Pyruvate + beta-Alanine (R00907, EC 2.6.1.18). Catalysed by beta-alanine--pyruvate transaminase: aptA (RHOA_5766).
* beta-Alanine <=> 3-Oxopropanoate. beta-Alanine + 2-Oxoglutarate <=> 3-Oxopropanoate + L-Glutamate (R00908, EC 2.6.1.19). Catalysed by 4-aminobutyrate aminotransferase / (S)-3-amino-2-methylpropionate transaminase / 5-aminovalerate transaminase: puuE (RHOA_1308), puuE (RHOA_4281).
* beta-Alanine => Pantothenate. ATP + (R)-Pantoate + beta-Alanine <=> AMP + Diphosphate + Pantothenate (R02473, EC 6.3.2.1). Catalysed by pantoate--beta-alanine ligase: panC (RHOA_PA0176).
* L-Aspartate => beta-Alanine. L-Aspartate <=> beta-Alanine + CO2 (R00489, EC 4.1.1.11). Catalysed by aspartate 1-decarboxylase: panD (RHOA_6042).
* 5,6-Dihydrouracil <=> 3-Ureidopropionate. 5,6-Dihydrouracil + H2O <=> 3-Ureidopropionate (R02269, EC 3.5.2.2). Catalysed by dihydropyrimidinase: hyuA (RHOA_5129), RHOA_5882.
* 3-Ureidopropionate <=> beta-Alanine. 3-Ureidopropionate + H2O <=> beta-Alanine + CO2 + Ammonia (R00905, EC 3.5.1.6). Catalysed by beta-ureidopropionase / N-carbamoyl-L-amino-acid hydrolase: RHOA_1144, hyuC (RHOA_4279), RHOA_4424, hyuC (RHOA_6120).
* 3-Aminopropanal => beta-Alanine. 3-Aminopropanal + NAD+ + H2O <=> beta-Alanine + NADH + H+ (R00904, EC 1.2.1.3). Catalysed by aldehyde dehydrogenase (NAD+): pchA (RHOA_0011).
* 4-Aminobutyraldehyde => 4-Aminobutanoate. 4-Aminobutyraldehyde + NAD+ + H2O <=> 4-Aminobutanoate + NADH + H+ (R02549, EC 1.2.1.3). Catalysed by aldehyde dehydrogenase (NAD+): pchA.
